MapMan bin: Cellular respiration > tricarboxylic acid cycle > succinate dehydrogenase complex > components > component SDH6
Species: Pisum sativum
Database: MapMan bin assignment (PLAZA 5.0)
Identifier: 2.3.6.1.6
Parent bin: Cellular respiration > tricarboxylic acid cycle > succinate dehydrogenase complex > components

Genes assigned to this bin (1):
- Psat7g129160
